Trehalose biosynthesis in Methylotuvimicrobium alcaliphilum 20Z

Class: Glycan biosynthesis. Proteins placed by automatic annotation (unreviewed entries).

Other members. Genes: MEALZ_2218 (G4STE8)
